L-arginine degradation via ADI pathway in Pseudomonas arsenicoxydans

Class: Amino-acid degradation. Proteins placed by automatic annotation (unreviewed entries).

Sub-pathway: carbamoyl phosphate from L-arginine
Step 1 of 2: arginine deiminase (EC 3.5.3.6). Genes: arcA (CUN61_28960, A0A4P6GA50)
  L-arginine + H2O = L-citrulline + NH4(+) [RHEA:19597]
